# Vesicle trafficking > Golgi-ER retrograde trafficking > Coat protein I (COPI) coatomer machinery

Organism: Musa acuminata
Source: MapMan bin assignment (PLAZA 5.0)

Vesicle trafficking > Golgi-ER retrograde trafficking > Coat protein I (COPI) coatomer machinery > coat protein complex (20):
Ma07_g07040, Ma06_g05380, Ma07_g15170, Ma06_g07020, Ma10_g23310, Ma05_g15280, Ma00_g03810, Ma04_g04320, Ma07_g15810, Ma08_g05080, Ma07_g09660, Ma02_g05060, Ma04_g24120, Ma02_g17620, Ma09_g01680, Ma07_g28340, Ma03_g20910, Ma03_g27280, Ma05_g13390, Ma04_g33520

Identifier: 22.2.1
Parent bin: Vesicle trafficking > Golgi-ER retrograde trafficking
Child terms with annotated genes: Vesicle trafficking > Golgi-ER retrograde trafficking > Coat protein I (COPI) coatomer machinery > coat protein complex (20)
